A KEGG organism pathway
Organism: Chroicocephalus ridibundus (black-headed gull) (Eukaryotes > Animals > Birds > other Neoaves)
The steps and any description are KEGG's general ones. This genome's genes are matched to them by orthology.
Only part of this genome's gene assignments is listed here.

Interactions and regulation (reference wiring, genes placed by orthology)
* Key: -> activation, -| inhibition, => induced expression, =| repressed expression, --- binding, -+- dissociation, ..> indirect effect, -/- lost interaction, ... state change.
* RSPO1 group (RSPO1, RSPO2, RSPO3, RSPO4) is linked to LGR4/LGR5/LGR6 (relation type not given)
* RSPO1 group -| RNF43; ZNRF3
* ZNRF3 -| FZD2 group (FZD2, FZD3, FZD4, FZD8, FZD5, FZD6, FZD1, FZD7, FZD9, FZD10)
* FZD2 group ..> DVL3/DVL1
* DVL3/DVL1 -| GSK3B
* DVL3/DVL1 --- CSNK2A2/CSNK2A1/134512327 [CSNK2A]
* GSK3B --- 134510807 [FRAT2]
* GSK3B -| CTNNB1 (phosphorylation)
* 134510807 [FRAT2] --- DVL3/DVL1
* CTNNB1 -> TCF7/TCF7L2/LEF1
* TCF7/TCF7L2/LEF1 => MYC; JUN; CCND1/CCND2/CCND3; PPARD; MMP7
* RNF43 -| FZD2 group
* CER1 -| WNT2 group (WNT2, WNT2B, WNT4, WNT5B, WNT5A, WNT6, WNT7A, WNT7B, WNT8B, WNT9A, WNT10A, WNT11, WNT16, WNT1, 134521615 [WNT4], 134524505 [WNT9], 134520701 [WNT11])
* WNT2 group -> FZD2 group; LRP5/LRP6
* LRP5/LRP6 --- FZD2 group
* NOTUM -| WNT2 group
* SFRP1 group (SFRP1, SFRP2, FRZB, SFRP4) -| WNT2 group; FZD2 group
* PRKACB --- PSEN1
* PRKACB -| GSK3B
* PRKACB phosphorylates CTNNB1
* PSEN1 -> CTNNB1
* CSNK1A1 --- AXIN1/AXIN2; CTNNB1
* AXIN1/AXIN2 --- CSNK1E; DVL3/DVL1; GSK3B; APC/APC2; CTNNB1
* APC/APC2 --- CTNNB1; DVL3/DVL1
* LZTS2 -| CTNNB1
* MAP3K7 phosphorylates NLK
* NLK -| TCF7/TCF7L2/LEF1 (phosphorylation)
* SIRT1 -| CTNNB1
* 134509469 [CHD8] -| CTNNB1
* RUVBL1 --- TCF7/TCF7L2/LEF1; CTNNB1
* SMAD4/134525821 [SMAD4] -> TCF7/TCF7L2/LEF1
* EP300/CREBBP --- TCF7/TCF7L2/LEF1
* WIF1 -| WNT2 group
* DKK2/DKK1 -| LRP5/LRP6
* SOST -| LRP5/LRP6
* BAMBI -> LRP5/LRP6; FZD2 group (binding/association)
* BAMBI -> DVL3/DVL1
* APCDD1/APCDD1L -| WNT2 group; LRP5/LRP6
* NKD1 -> DVL3/DVL1
* NKD1 -| DVL3/DVL1
* DVL3/DVL1 ..> RAC1/RAC2/RAC3
* DVL3/DVL1 --- VANGL1/VANGL2; PRICKLE1/PRICKLE2
* PRICKLE1/PRICKLE2 --- VANGL1/VANGL2
* RAC1/RAC2/RAC3 -> MAPK10/MAPK8/MAPK9
* 134511580 [SENP2] group (134511580 [SENP2], 134512349 [SENP2], 134517109 [SENP2], 134517876 [SENP2], 134517877 [SENP2]) -| DVL3/DVL1
* APC/APC2 --- SKP1
* SKP1 --- TBL1XR1/TBL1X
* TBL1XR1/TBL1X --- APC/APC2
* TBL1XR1/TBL1X ubiquitinates CTNNB1
* SIAH1 --- CACYBP; CTNNB1
* CACYBP --- SKP1
* BTRC/FBXW11 ubiquitinates CTNNB1
* BTRC/FBXW11 --- SKP1
* SKP1 --- CUL1
* CUL1 --- RBX1
* CTNNBIP1 -| CTNNB1
* CTBP1/CTBP2/134521855 [CTBP] -| TCF7/TCF7L2/LEF1
* CTNND2 -| TCF7/TCF7L2/LEF1
* RHOA ..> MAPK10/MAPK8/MAPK9
* RHOA -+- DAAM2/DAAM1
* RHOA -> ROCK2
* DAAM2/DAAM1 --- DVL3/DVL1
* WNT11/134520701 [WNT11] -> FZD2 group
* FZD2 group --- GPC4; ROR1/ROR2; RYK
* INVS --- DVL3/DVL1
* WNT5B/WNT5A -> FZD2 group
* FZD2 group ..> PLCB1/PLCB4/PLCB2
* PLCB1/PLCB4/PLCB2 is linked to CAMK2D group (CAMK2D, CAMK2G, CAMK2A, CAMK2B), PPP3CA group (PPP3CA, PPP3CB, PPP3CC, PPP3R1) and PRKCA/PRKCB via Calcium cation
* PPP3CA group dephosphorylates NFATC1/NFATC2/NFATC3

Genes
* WNT2 (134510959): wingless-type MMTV integration site family, member 2 [K00182]
* WNT2B (134525502): wingless-type MMTV integration site family, member 2 [K00182]
* 134521615: wingless-type MMTV integration site family, member 4 [K00408]
* WNT4 (134524153): wingless-type MMTV integration site family, member 4 [K00408]
* WNT5B (134507719): wingless-type MMTV integration site family, member 5 [K00444]
* WNT5A (134521658): wingless-type MMTV integration site family, member 5 [K00444]
* WNT6 (134518635): wingless-type MMTV integration site family, member 6 [K00445]
* WNT7A (134521561): wingless-type MMTV integration site family, member 7 [K00572]
* WNT7B (134524854): wingless-type MMTV integration site family, member 7 [K00572]
* WNT8B (134517348): protein Wnt-8b [K00714]
* WNT9A (134510986): wingless-type MMTV integration site family, member 9 [K01064]
* 134524505: wingless-type MMTV integration site family, member 9 [K01064]
* WNT10A (134518546): wingless-type MMTV integration site family, member 10 [K01357]
* WNT11 (134512098): wingless-type MMTV integration site family, member 11 [K01384]
* 134520701: wingless-type MMTV integration site family, member 11 [K01384]
* MMP7 (134516829): matrix metalloproteinase-7 (matrilysin, uterine) [K01397; EC 3.4.24.23]
* WNT16 (134510982): wingless-type MMTV integration site family, member 16 [K01558]
* CER1 (134508153): cerberus 1 [K01645]
* WIF1 (134510850): WNT inhibitory factor 1 [K01691]
* APC (134509036): adenomatosis polyposis coli protein [K02085]
* APC2 (134526246): adenomatosis polyposis coli protein [K02085]
* CTNNB1 (134511454): catenin beta 1 [K02105]
* AXIN1 (134519173): axin 1 [K02157]
* DKK2 (134516637): dickkopf 1/2/4 [K02165]
* DKK1 (134517526): dickkopf 1/2/4 [K02165]
* SFRP1 (134526564): secreted frizzled-related protein 1 [K02166]
* SFRP2 (134516086): secreted frizzled-related protein 2 [K02176]
* SFRP4 (134511479): secreted frizzled-related protein 4 [K02185]
* FZD2 (134524553): frizzled 2 [K02235]
* FZD3 (134513672): frizzled 3 [K02329]
* DVL3 (134517112): segment polarity protein dishevelled [K02353]
* DVL1 (134524306): segment polarity protein dishevelled [K02353]
* FZD4 (134511416): (RefSeq) frizzled-4 [K02354]
* FZD8 (134511083): frizzled 5/8 [K02375]
* FZD5 (134518837): frizzled 5/8 [K02375]
* FZD6 (134512183): frizzled 6 [K02376]
* FZD1 (134511204): frizzled 1/7 [K02432]
* FZD7 (134518773): frizzled 1/7 [K02432]
* TCF7 (134521745): transcription factor 7 [K02620]
* PRKCA (134523572): classical protein kinase C alpha type [K02677; EC 2.7.11.13]
* FZD9 (134518769): (RefSeq) frizzled-9 [K02842]
* FZD10 (134523051): (RefSeq) frizzled-10 [K02842]
* LRP5 (134514313): low density lipoprotein receptor-related protein 5/6 [K03068]
* LRP6 (134525015): low density lipoprotein receptor-related protein 5/6 [K03068]
* GSK3B (134523255): glycogen synthase kinase 3 beta [K03083; EC 2.7.11.26]
* SKP1 (134521747): (RefSeq) S-phase kinase-associated protein 1 [K03094]
* 134510807: frequently rearranged in advanced T-cell lymphomas 2 [K03096]
* 134512327: casein kinase II subunit alpha [K03097; EC 2.7.11.1]
* CSNK2A2 (134515216): casein kinase II subunit alpha [K03097; EC 2.7.11.1]
* CSNK2A1 (134522458): casein kinase II subunit alpha [K03097; EC 2.7.11.1]
* WNT1 (134526819): wingless-type MMTV integration site family, member 1 [K03209]
* NKD1 (134515422): naked cuticle [K03213]
* 134511580: sentrin-specific protease 2-like [K03345; EC 3.4.22.68]
* 134512349: sentrin-specific protease 2-like [K03345; EC 3.4.22.68]
* 134517109: sentrin-specific protease 2-like [K03345; EC 3.4.22.68]
* 134517876: sentrin-specific protease 2-like [K03345; EC 3.4.22.68]
* 134517877: sentrin-specific protease 2-like [K03345; EC 3.4.22.68]
* CUL1 (134511539): (RefSeq) cullin-1 [K03347]
* BTRC (134516870): (RefSeq) F-box\/WD repeat-containing protein 1A isoform X1 [K03362]
* FBXW11 (134521821): (RefSeq) F-box\/WD repeat-containing protein 11 isoform X1 [K03362]
* RBX1 (134509872): (RefSeq) E3 ubiquitin-protein ligase RBX1 [K03868; EC 2.3.2.32]
* LGR5 (134510086): leucine-rich repeat-containing G protein-coupled receptor 5 [K04308]
* LGR4 (134514774): leucine-rich repeat-containing G protein-coupled receptor 4 [K04309]
* PRKACB (134520233): protein kinase A [K04345; EC 2.7.11.11]
* PPP3CA (134516012): serine/threonine-protein phosphatase 2B catalytic subunit [K04348; EC 3.1.3.16]
* PPP3CB (134517428): serine/threonine-protein phosphatase 2B catalytic subunit [K04348; EC 3.1.3.16]
* PPP3CC (134526538): serine/threonine-protein phosphatase 2B catalytic subunit [K04348; EC 3.1.3.16]
* MYC (134512255): Myc proto-oncogene protein [K04377]
* AXIN2 (134523566): axin 2 [K04385]
* RAC1 (134520095): Ras-related C3 botulinum toxin substrate 1 [K04392]
* MAP3K7 (134513372): mitogen-activated protein kinase kinase kinase 7 [K04427; EC 2.7.11.25]
* MAPK10 (134515779): mitogen-activated protein kinase 8/9/10 (c-Jun N-terminal kinase) [K04440; EC 2.7.11.24]
* MAPK8 (134518029): mitogen-activated protein kinase 8/9/10 (c-Jun N-terminal kinase) [K04440; EC 2.7.11.24]
* MAPK9 (134521804): mitogen-activated protein kinase 8/9/10 (c-Jun N-terminal kinase) [K04440; EC 2.7.11.24]
* NFATC1 (134511574): nuclear factor of activated T-cells, cytoplasmic 1 [K04446]
* JUN (134520048): transcription factor AP-1 [K04448]
* NLK (134518300): nemo like kinase [K04468; EC 2.7.11.24]
* TCF7L2 (134517067): transcription factor 7-like 2 [K04491]
* LEF1 (134516254): lymphoid enhancer-binding factor 1 [K04492]
* CTNNBIP1 (134524287): beta-catenin-interacting protein 1 (inhibitor of beta-catenin and Tcf-4) [K04493]
* 134509469: chromodomain helicase DNA binding protein 8 [K04494; EC 5.6.2.-]
* CTBP1 (134515801): C-terminal binding protein [K04496; EC 1.1.1.428]
* CTBP2 (134518040): C-terminal binding protein [K04496; EC 1.1.1.428]
* 134521855: C-terminal binding protein [K04496; EC 1.1.1.428]
* EP300 (134509873): E1A/CREB-binding protein [K04498; EC 2.3.1.48]
* CREBBP (134519195): E1A/CREB-binding protein [K04498; EC 2.3.1.48]
* RUVBL1 (134521640): RuvB-like protein 1 [K04499; EC 5.6.2.4]
* SMAD4 (134508873): mothers against decapentaplegic homolog 4 [K04501]
* 134525821: mothers against decapentaplegic homolog 4 [K04501]
* CCND1 (134515579): G1/S-specific cyclin-D1 [K04503]
* PPARD (134525475): peroxisome proliferator-activated receptor delta [K04504]
* PSEN1 (134514136): presenilin 1 [K04505; EC 3.4.23.-]
* SIAH1 (134515441): (RefSeq) E3 ubiquitin-protein ligase SIAH1 isoform X1 [K04506; EC 2.3.2.27]
* CACYBP (134519694): calcyclin binding protein [K04507]
* TBL1XR1 (134517189): transducin (beta)-like 1 [K04508]
* TBL1X (134518464): transducin (beta)-like 1 [K04508]
* VANGL1 (134523144): vang-like [K04510]
* VANGL2 (134526030): vang-like [K04510]
* PRICKLE1 (134510170): prickle [K04511]
* PRICKLE2 (134521350): prickle [K04511]
* DAAM2 (134512865): dishevelled associated activator of morphogenesis [K04512]
* DAAM1 (134515067): dishevelled associated activator of morphogenesis [K04512]
* RHOA (134521709): Ras homolog gene family, member A [K04513]
* CAMK2D (134516303): calcium/calmodulin-dependent protein kinase (CaM kinase) II [K04515; EC 2.7.11.17]
* CAMK2G (134517615): calcium/calmodulin-dependent protein kinase (CaM kinase) II [K04515; EC 2.7.11.17]
* CAMK2A (134522162): calcium/calmodulin-dependent protein kinase (CaM kinase) II [K04515; EC 2.7.11.17]
* CAMK2B (134526708): calcium/calmodulin-dependent protein kinase (CaM kinase) II [K04515; EC 2.7.11.17]
* CELSR1 (134510284): cadherin EGF LAG seven-pass G-type receptor 1 [K04600]
* CELSR2 (134525540): cadherin EGF LAG seven-pass G-type receptor 2 [K04601]
* CELSR3 (134521604): cadherin EGF LAG seven-pass G-type receptor 3 [K04602]
* ROR1 (134520027): receptor tyrosine kinase-like orphan receptor 1 [K05122; EC 2.7.10.1]
* ROR2 (134508832): receptor tyrosine kinase-like orphan receptor 2 [K05123; EC 2.7.10.1]
* RYK (134517583): RYK receptor-like tyrosine kinase [K05128; EC 2.7.10.1]
* PLCB1 (134513993): phosphatidylinositol phospholipase C, beta [K05858; EC 3.1.4.11]
* PLCB4 (134513994): phosphatidylinositol phospholipase C, beta [K05858; EC 3.1.4.11]
* PLCB2 (134514681): phosphatidylinositol phospholipase C, beta [K05858; EC 3.1.4.11]
* PPP3R1 (134512741): serine/threonine-protein phosphatase 2B regulatory subunit [K06268]
* RAC2 (134510352): Ras-related C3 botulinum toxin substrate 2 [K07860]
* RAC3 (134523366): Ras-related C3 botulinum toxin substrate 3 [K07861]
* GPC4 (134520819): glypican 4 [K08110]
* LGR6 (134525509): leucine-rich repeat-containing G protein-coupled receptor 6 [K08399]
* CSNK1A1 (134522208): casein kinase 1, alpha [K08957; EC 2.7.11.1]
* CSNK1E (134509833): casein kinase 1, epsilon [K08960; EC 2.7.11.1]
* CCND2 (134525255): G1/S-specific cyclin-D2 [K10151]
* CCND3 (134525544): G1/S-specific cyclin-D3 [K10152]
* BAMBI (134511107): BMP and activin membrane-bound inhibitor [K10162]
* SIRT1 (134516880): NAD-dependent protein deacetylase sirtuin 1 [K11411; EC 2.3.1.286]
* RNF43 (134518737): (RefSeq) E3 ubiquitin-protein ligase RNF43 [K15694; EC 2.3.2.27]
* ZNRF3 (134522958): (RefSeq) E3 ubiquitin-protein ligase ZNRF3 [K16273; EC 2.3.2.27]
* SOST (134524787): sclerostin [K16834]
* NFATC2 (134522521): nuclear factor of activated T-cells, cytoplasmic 2 [K17332]
* NFATC3 (134515385): nuclear factor of activated T-cells, cytoplasmic 3 [K17333]
* ROCK2 (134513561): Rho-associated protein kinase 2 [K17388; EC 2.7.11.39]
* RSPO1 (134525360): R-spondin 1 [K19471]
* INVS (134511812): inversin [K19626]
* PRKCB (134519818): classical protein kinase C beta type [K19662; EC 2.7.11.13]
* NOTUM (134523467): O-palmitoleoyl-L-serine hydrolase [K19882; EC 3.1.1.98]
* ANKRD6 (134513378): ankyrin repeat domain-containing protein 6 [K21435]
* CCN4 (134510825): CCN family member 4 [K22471]
* RSPO2 (134512199): R-spondin 2 [K23097]
* RSPO3 (134513883): R-spondin 3 [K23098]
* RSPO4 (134522565): R-spondin 4 [K23099]
* CBY1 (134509839): protein chibby 1 [K23402]
* CTNND2 (134511731): catenin delta-2 [K23491]
* SMAD3 (134520595): mothers against decapentaplegic homolog 3 [K23605]
* FRZB (134518789): secreted frizzled-related protein 3 [K25481]
* CCDC88C (134514557): protein Daple [K25811]
* APCDD1 (134511875): protein APCDD1 [K25812]
* APCDD1L (134522604): protein APCDD1 [K25812]
* LZTS2 (134517624): leucine zipper putative tumor suppressor 2 [K26471]
* MCC (134509004): colorectal mutant cancer protein [K26734]

The pathway described above: Wnt signaling pathway - Chroicocephalus ridibundus (black-headed gull)
KEGG pathway crid04310
Class: Environmental Information Processing > Signal transduction
